# Secondary metabolism > phenolics > flavonoid biosynthesis > flavonol glycosides > flavonol-3-O-glycoside rhamnosyltransferase

Organism: Coffea canephora
Source: MapMan bin assignment (PLAZA 5.0)

Genes assigned to this bin (4):
- Cc11_g11430
- Cc11_g11440
- Cc04_g08160
- Cc04_g08150

Identifier: 9.2.2.7.3
Parent bin: Secondary metabolism > phenolics > flavonoid biosynthesis > flavonol glycosides
